Tetrahydrofolate interconversion in Corvus brachyrhynchos

Class: One-carbon metabolism. Proteins placed by automatic annotation (unreviewed entries).

Member: glycine hydroxymethyltransferase (EC 2.1.2.1). Genes: N302_11789 (A0A091ERQ0)
  (6R)-5,10-methylene-5,6,7,8-tetrahydrofolate + glycine + H2O = (6S)-5,6,7,8-tetrahydrofolate + L-serine [RHEA:15481]
Member: methylenetetrahydrofolate reductase (NADPH) (EC 1.5.1.53); methylenetetrahydrofolate reductase [NAD(P)H] (EC 1.5.1.20). Genes: N302_09952 (A0A091ERD6)
  (6S)-5-methyl-5,6,7,8-tetrahydrofolate + NADP(+) = (6R)-5,10-methylene-5,6,7,8-tetrahydrofolate + NADPH + H(+) [RHEA:19817]
Member: methenyltetrahydrofolate cyclohydrolase (EC 3.5.4.9); formate--tetrahydrofolate ligase (EC 6.3.4.3). Genes: N302_06438 (A0A091EZ44)
  (6R)-5,10-methenyltetrahydrofolate + H2O = (6R)-10-formyltetrahydrofolate + H(+) [RHEA:23700]
  (6S)-5,6,7,8-tetrahydrofolate + formate + ATP = (6R)-10-formyltetrahydrofolate + ADP + phosphate [RHEA:20221]
Other members. Genes: N302_04740 (A0A091EGY5), N302_02910 (A0A091EWZ9)
